Pathway: Taurine and hypotaurine metabolism - Maribacter cobaltidurans
KEGG pathway marb00430
Organism: Maribacter cobaltidurans (Prokaryotes > Bacteria > Bacteroidota > Maribacter)
Projected from a reference pathway through KEGG orthologs, so not all of it need apply to this organism.
Class: Metabolism > Metabolism of other amino acids

Reactions
Acetyl phosphate <=> Acetate. ATP + Acetate <=> ADP + Acetyl phosphate (R00315, EC 2.7.2.1). Catalysed by acetate kinase: CJ263_11930.
Taurine => 5-L-Glutamyl-taurine. (5-L-Glutamyl)-peptide + Taurine <=> Peptide + 5-L-Glutamyl-taurine (R01687, EC 2.3.2.2). Catalysed by gamma-glutamyltranspeptidase / glutathione hydrolase: ggt (CJ263_18465).
L-Alanine <=> Pyruvate. L-Alanine + NAD+ + H2O <=> Pyruvate + Ammonia + NADH + H+ (R00396, EC 1.4.1.1). Catalysed by alanine dehydrogenase: ald (CJ263_09975), CJ263_18915.
